Organism: Actinomadura macrotermitis. Proteins placed by automatic annotation (unreviewed entries).

Sub-pathway: D-glyceraldehyde 3-phosphate and glycerone phosphate from D-glucose
Step 2 of 4: glucose-6-phosphate isomerase (EC 5.3.1.9). Genes: pgi_3 (ACRB68_71680, A0A7K0C6T8)
  alpha-D-glucose 6-phosphate = beta-D-fructose 6-phosphate [RHEA:11816]
Step 3 of 4: diphosphate--fructose-6-phosphate 1-phosphotransferase (EC 2.7.1.90). Genes: pfp (ACRB68_04900, A0A7K0BMQ3)
  beta-D-fructose 6-phosphate + diphosphate = beta-D-fructose 1,6-bisphosphate + phosphate + H(+) [RHEA:13613]
Step 4 of 4: fructose-bisphosphate aldolase (EC 4.1.2.13). Genes: fba_1 (ACRB68_30120, A0A7K0BUT3)
  beta-D-fructose 1,6-bisphosphate = D-glyceraldehyde 3-phosphate + dihydroxyacetone phosphate [RHEA:14729]

Sub-pathway: D-glyceraldehyde 3-phosphate from glycerone phosphate
Step 1 of 1: triose-phosphate isomerase (EC 5.3.1.1). Genes: tpiA (ACRB68_66090, A0A7K0C4Y0)
  D-glyceraldehyde 3-phosphate = dihydroxyacetone phosphate [RHEA:18585]

Sub-pathway: pyruvate from D-glyceraldehyde 3-phosphate
Step 2 of 5: phosphoglycerate kinase (EC 2.7.2.3). Genes: pgk (ACRB68_66080, A0A7K0C4Y4)
  (2R)-3-phosphoglycerate + ATP = (2R)-3-phospho-glyceroyl phosphate + ADP [RHEA:14801]
Step 3 of 5: phosphoglycerate mutase (2,3-diphosphoglycerate-dependent) (EC 5.4.2.11); phosphoglycerate mutase (2,3-diphosphoglycerate-independent) (EC 5.4.2.12). Genes: gpmA_2 (ACRB68_24310, A0A7K0BT55)
  (2R)-2-phosphoglycerate = (2R)-3-phosphoglycerate [RHEA:15901]
Step 4 of 5: phosphopyruvate hydratase (EC 4.2.1.11). Genes: eno (ACRB68_20160, A0A7K0BS13)
  (2R)-2-phosphoglycerate = phosphoenolpyruvate + H2O [RHEA:10164]
Step 5 of 5: pyruvate kinase (EC 2.7.1.40). Genes: pyk (ACRB68_02820, A0A7K0BN00)
  pyruvate + ATP = phosphoenolpyruvate + ADP + H(+) [RHEA:18157]

Pathway: glycolysis (carbohydrate degradation) in Actinomadura macrotermitis.
